Organism: Rattus norvegicus (translated from human by orthology)

Regulation collected from pathway and interaction resources:
A0A0G2JSI8 regulates transcription of [this gene product] [HTRIdb; PMID 20610535]

Target: Wtip
Identifier: F1LMC1